(R,R)-butane-2,3-diol biosynthesis in Subtercola vilae

Class: Polyol metabolism. Proteins placed by automatic annotation (unreviewed entries).

Sub-pathway: (R,R)-butane-2,3-diol from pyruvate
Step 2 of 3: acetolactate decarboxylase (EC 4.1.1.5). Genes: budA (D4765_03360, A0A4T2C9T1)
  (2S)-2-acetolactate + H(+) = (R)-acetoin + CO2 [RHEA:21580]
